L-homocysteine biosynthesis in Novosphingobium pentaromativorans US6-1

Class: Amino-acid biosynthesis. Proteins placed by automatic annotation (unreviewed entries).

Sub-pathway: L-homocysteine from S-adenosyl-L-homocysteine
Step 1 of 1: adenosylhomocysteinase (EC 3.13.2.1). Genes: ahcY (NSU_3980, G6EI09)
  S-adenosyl-L-homocysteine + H2O = L-homocysteine + adenosine [RHEA:21708]
